L-isoleucine biosynthesis in Fusarium ambrosium

Class: Amino-acid biosynthesis. Proteins placed by automatic annotation (unreviewed entries).

Sub-pathway: 2-oxobutanoate from L-threonine
Step 1 of 1: threonine ammonia-lyase (EC 4.3.1.19). Genes: CDV31_000059 (A0A428V393)
  L-threonine = 2-oxobutanoate + NH4(+) [RHEA:22108]

Sub-pathway: L-isoleucine from 2-oxobutanoate
Step 1 of 4: acetolactate synthase (EC 2.2.1.6). Genes: CDV31_015618 (A0A428SLU4), CDV31_006342 (A0A428UDZ0)
  2 pyruvate + H(+) = (2S)-2-acetolactate + CO2 [RHEA:25249]
Step 2 of 4: ketol-acid reductoisomerase (NADP(+)) (EC 1.1.1.86); ketol-acid reductoisomerase [NAD(P)(+)] (EC 1.1.1.383). Genes: CDV31_003806 (A0A428UT14)
  (2R)-2,3-dihydroxy-3-methylbutanoate + NADP(+) = (2S)-2-acetolactate + NADPH + H(+) [RHEA:22068]
  (2R,3R)-2,3-dihydroxy-3-methylpentanoate + NADP(+) = (S)-2-ethyl-2-hydroxy-3-oxobutanoate + NADPH + H(+) [RHEA:13493]
Step 3 of 4: dihydroxy-acid dehydratase (EC 4.2.1.9). Genes: CDV31_007526 (A0A428U6F3)
  (2R)-2,3-dihydroxy-3-methylbutanoate = 3-methyl-2-oxobutanoate + H2O [RHEA:24809]
  (2R,3R)-2,3-dihydroxy-3-methylpentanoate = (S)-3-methyl-2-oxopentanoate + H2O [RHEA:27694]
Step 3 of 4: dihydroxy-acid dehydratase (EC 4.2.1.9). Genes: CDV31_015047 (A0A428SSD4)
  (2R,3R)-2,3-dihydroxy-3-methylpentanoate = (S)-3-methyl-2-oxopentanoate + H2O [RHEA:27694]
  (2R)-2,3-dihydroxy-3-methylbutanoate = 3-methyl-2-oxobutanoate + H2O [RHEA:24809]

Not placed at a step:
Other members. Genes: CDV31_015186 (A0A428SRH2)
